Respiration in Lachnospiraceae nov ERR1022478
Subsystem of AGORA2 Lachnospiraceae nov ERR1022478, a genome-scale metabolic model of Lachnospiraceae nov ERR1022478, version 2.01. It holds 4 reactions and 13 genes.
Reactions are grouped by the subsystem they have in other AGORA2 strains.

1. ATP synthase (four protons for one ATP) (ATPS4), EC 3.6.3.14
   ADP [cytoplasm] + 4 H+ [extracellular] + phosphate [cytoplasm] => ATP [cytoplasm] + H2O [cytoplasm] + 3 H+ [cytoplasm]
   Genes: unknown gene and (ERR1022478.contigs.RAST.CDS.1016 or ERR1022478.contigs.RAST.CDS.1729) and unknown gene and (ERR1022478.contigs.RAST.CDS.1015 or ERR1022478.contigs.RAST.CDS.1728) and (ERR1022478.contigs.RAST.CDS.1017 or ERR1022478.contigs.RAST.CDS.1730) and unknown gene and (ERR1022478.contigs.RAST.CDS.1732 or ERR1022478.contigs.RAST.CDS.1019) and unknown gene and (ERR1022478.contigs.RAST.CDS.1018 or ERR1022478.contigs.RAST.CDS.1731)

2. NADH dehydrogenase (menaquinone-8 & 0 protons) (NADH10), EC 1.6.5.3
   H+ + Menaquinone 8 + NADH => Menaquinol 8 + NAD+  (cytoplasm)
   Genes: ERR1022478.contigs.RAST.CDS.56 or ERR1022478.contigs.RAST.CDS.167 or ERR1022478.contigs.RAST.CDS.123

3. NADH dehydrogenase (ubiquinone-8 ) (NADH5), EC 1.6.5.3
   H+ + NADH + Ubiquinone-8 => NAD+ + Ubiquinol-8  (cytoplasm)
   Genes: ERR1022478.contigs.RAST.CDS.123 or ERR1022478.contigs.RAST.CDS.167 or ERR1022478.contigs.RAST.CDS.56

4. NADH dehydrogenase (demethylmenaquinone-8 & 0 protons) (NADH9), EC 1.6.5.3
   2-Demethylmenaquinone 8 + H+ + NADH => 2-Demethylmenaquinol 8 + NAD+  (cytoplasm)
   Genes: ERR1022478.contigs.RAST.CDS.56 or ERR1022478.contigs.RAST.CDS.167 or ERR1022478.contigs.RAST.CDS.123